Pathway: Fructose and mannose metabolism - Mycoplasmopsis bovigenitalium
KEGG pathway mbov00051
Organism: Mycoplasmopsis bovigenitalium (Prokaryotes > Bacteria > Mycoplasmatota > Mycoplasmopsis)
Projected from a reference pathway through KEGG orthologs, so not all of it need apply to this organism.
Class: Metabolism > Carbohydrate metabolism

Reactions:
* D-Fructose 1,6-bisphosphate <=> D-Glyceraldehyde 3-phosphate. D-Fructose 1,6-bisphosphate <=> Glycerone phosphate + D-Glyceraldehyde 3-phosphate (R01068, EC 4.1.2.13). Catalysed by fructose-bisphosphate aldolase, class II: MBVG596_0592.
* D-Glyceraldehyde 3-phosphate <=> Glycerone phosphate (R01015, EC 5.3.1.1). Catalysed by triosephosphate isomerase (TIM): MBVG596_0160.
* D-Fructose 1-phosphate <=> Glycerone phosphate + D-Glyceraldehyde (R02568, EC 4.1.2.13). Catalysed by fructose-bisphosphate aldolase, class II: MBVG596_0592.
* D-Allose 6-phosphate <=> D-Allulose 6-phosphate (R09030, EC 5.3.1.6). Catalysed by ribose 5-phosphate isomerase B: MBVG596_0810.
